# Mycobacterium tuberculosis PR10

Carbohydrate-active enzymes of this genome, by CAZy family (locus or protein name [GenBank protein]).
Taxonomy ID: 1773
Lineage: cellular organisms; Bacteria; Bacillati; Actinomycetota; Actinomycetes; Mycobacteriales; Mycobacteriaceae; Mycobacterium; complex; Mycobacterium tuberculosis
Glycoside Hydrolases (GH) in 31 proteins; GlycosylTransferases (GT) in 45 proteins; Carbohydrate Esterases (CE) in 14 proteins; Carbohydrate-Binding Modules (CBM) in 6 proteins

GH3
  UZ39_03380 [AMP27106.1]
  UZ39_03110 [AMP27060.1]
GH5
  UZ39_18175 [AMP29623.1]
GH6
  UZ39_02470 [AMP26954.1]
GH12
  UZ39_07850 (fragment) [AMP27875.1]
GH13
  UZ39_02795 [AMP27007.1]
  UZ39_10315 [AMP28304.1]
  UZ39_15005 [AMP29090.1]
  UZ39_09075 [AMP30188.1]
GH15
  UZ39_14620 [AMP29028.1]
GH16
  UZ39_03785 [AMP27181.1]
GH23
  UZ39_06685 (fragment) [AMP27685.1]
GH38
  UZ39_05525 [AMP27485.1]
GH57
  UZ39_17835 [AMP29570.1]
GH65
  UZ39_12500 [AMP28680.1]
  UZ39_19795 [AMP29893.1]
GH76
  UZ39_04030 [AMP27223.1]
GH77
  UZ39_11315 [AMP30236.1]
GH92
  UZ39_05165 [AMP27423.1]
GH183
  UZ39_11230 [AMP28461.1]
  UZ39_00995 [AMP26706.1]
GHnc
  UZ39_11810 [AMP28568.1]
  UZ39_07495 [AMP27819.1]
  UZ39_14885 [AMP29073.1]
  UZ39_08550 [AMP27992.1]
  UZ39_02000 [AMP30030.1]
  UZ39_14540 [AMP29012.1]
  UZ39_15290 [AMP29138.1]
GT1
  UZ39_16375 [AMP29323.1]
  UZ39_10120 [AMP28268.1]
  UZ39_10130 [AMP28270.1]
  UZ39_17480 [AMP29510.1]
  UZ39_17460 [AMP29508.1]
GT2
  UZ39_12755 [AMP30269.1]
  UZ39_01545 [AMP26800.1]
  UZ39_00585 [AMP29993.1]
  UZ39_10070 [AMP28261.1]
  UZ39_04935 [AMP27382.1]
  UZ39_19085 [AMP29777.1]
  UZ39_05775 [AMP27531.1]
  UZ39_10090 [AMP28265.1]
  UZ39_17450 [AMP30398.1]
  UZ39_01415 [AMP26775.1]
  UZ39_01440 [AMP26780.1]
  UZ39_10100 [AMP30207.1]
  UZ39_09990 [AMP28245.1]
  UZ39_10080 [AMP28263.1]
GT4
  UZ39_13470 [AMP28836.1]
  UZ39_08460 [AMP27978.1]
  UZ39_15715 [AMP29212.1]
  UZ39_03310 [AMP27094.1]
  UZ39_17840 [AMP29571.1]
  UZ39_04655 [AMP30083.1]
  UZ39_05025 [AMP27400.1]
GT20
  UZ39_20230 [AMP29962.1]
GT28
  UZ39_13300 [AMP28811.1]
GT35
  UZ39_09080 [AMP28083.1]
GT39
  UZ39_07390 [AMP27802.1]
GT51
  UZ39_02405 [AMP26942.1]
  UZ39_00855 [AMP26683.1]
GT53
  UZ39_01475 [AMP26786.1]
  UZ39_01485 [AMP26788.1]
  UZ39_01480 [AMP26787.1]
GT81
  UZ39_08440 [AMP27974.1]
GT83
  UZ39_10610 [AMP30220.1]
GT85
  UZ39_01470 (fragment) [AMP26785.1]
GT87
  UZ39_13435 [AMP28831.1]
  UZ39_08205 (PimE) [AMP27935.1]
GT89
  UZ39_01530 [AMP26797.1]
GT119
  UZ39_13305 [AMP28812.1]
  UZ39_02235 [AMP26913.1]
GTnc
  UZ39_10125 [AMP28269.1]
  UZ39_16045 [AMP29268.1]
CE1
  UZ39_01520 [AMP26795.1]
  UZ39_11820 [AMP28570.1]
  UZ39_07110 (fragment) [AMP27756.1]
  UZ39_01525 [AMP26796.1]
  UZ39_02810 [AMP27010.1]
CE4
  UZ39_07880 [AMP27881.1]
CE5
  UZ39_12365 [AMP28659.1]
  UZ39_14060 [AMP28931.1]
  UZ39_20050 [AMP29934.1]
  UZ39_01085 [AMP26722.1]
  UZ39_20055 [AMP30473.1]
CE9
  UZ39_19450 [AMP29841.1]
CE14
  UZ39_07795 [AMP27865.1]
  UZ39_08265 [AMP27946.1]
CBM2
  UZ39_07835 (fragment) [AMP27872.1]
  UZ39_12385 [AMP28663.1]
CBM48+GH13
  UZ39_09070 [AMP28082.1]
  UZ39_10320 [AMP30211.1]
  UZ39_10310 [AMP28303.1]
CBM50+CBM50+CBM50
  UZ39_08840 [AMP28044.1]